# Enzyme classification (part 2 of 2)

Organism: Chenopodium quinoa
Source: MapMan bin assignment (PLAZA 5.0)

Enzyme classification > EC_2 transferases, continued:
AUR62026406, AUR62026514, AUR62026556, AUR62026568, AUR62026575, AUR62026579, AUR62026640, AUR62026641, AUR62026642, AUR62026643, AUR62026645, AUR62026650, AUR62026654, AUR62026660, AUR62026661, AUR62026745, AUR62026747, AUR62026748, AUR62026749, AUR62026973, AUR62027036, AUR62027052, AUR62027190, AUR62027193, AUR62027194,
AUR62027232, AUR62027236, AUR62027239, AUR62027435, AUR62027437, AUR62027588, AUR62027742, AUR62027841, AUR62027849, AUR62027895, AUR62028072, AUR62028084, AUR62028085, AUR62028150, AUR62028210, AUR62028218, AUR62028612, AUR62028635, AUR62028636, AUR62028816, AUR62028818, AUR62028843, AUR62028846, AUR62028864, AUR62028875,
AUR62029019, AUR62029398, AUR62029528, AUR62029529, AUR62029601, AUR62029609, AUR62029651, AUR62029654, AUR62029655, AUR62029738, AUR62029740, AUR62029878, AUR62029916, AUR62029969, AUR62029987, AUR62029993, AUR62029994, AUR62029995, AUR62030177, AUR62030183, AUR62030271, AUR62030287, AUR62030340, AUR62030354, AUR62030376,
AUR62030598, AUR62030718, AUR62030880, AUR62030895, AUR62030991, AUR62031010, AUR62031037, AUR62031102, AUR62031119, AUR62031234, AUR62031263, AUR62031444, AUR62031497, AUR62031672, AUR62031694, AUR62031696, AUR62031697, AUR62031698, AUR62031708, AUR62031717, AUR62031815, AUR62031823, AUR62031955, AUR62031958, AUR62031962,
AUR62031972, AUR62032134, AUR62032337, AUR62032357, AUR62032360, AUR62032361, AUR62032362, AUR62032407, AUR62032408, AUR62032409, AUR62032496, AUR62032576, AUR62032577, AUR62032578, AUR62032580, AUR62032581, AUR62032587, AUR62032588, AUR62032590, AUR62032591, AUR62032603, AUR62032613, AUR62032617, AUR62032619, AUR62032658,
AUR62032835, AUR62033017, AUR62033153, AUR62033172, AUR62033283, AUR62033288, AUR62033294, AUR62033763, AUR62033786, AUR62033789, AUR62033974, AUR62034197, AUR62034250, AUR62034253, AUR62034432, AUR62034469, AUR62034474, AUR62034580, AUR62034581, AUR62034633, AUR62034797, AUR62034839, AUR62034853, AUR62034859, AUR62034862,
AUR62034864, AUR62034865, AUR62034874, AUR62034875, AUR62034901, AUR62034902, AUR62034950, AUR62035183, AUR62035248, AUR62035317, AUR62035455, AUR62035456, AUR62035720, AUR62035734, AUR62035839, AUR62035872, AUR62036080, AUR62036100, AUR62036147, AUR62036170, AUR62036254, AUR62036355, AUR62036361, AUR62036492, AUR62036513,
AUR62036533, AUR62036607, AUR62036613, AUR62036724, AUR62036846, AUR62037062, AUR62037251, AUR62037279, AUR62037346, AUR62037347, AUR62037469, AUR62037501, AUR62037641, AUR62037689, AUR62037690, AUR62037732, AUR62037794, AUR62037964, AUR62038018, AUR62038023, AUR62038024, AUR62038044, AUR62038117, AUR62038205, AUR62038230,
AUR62038232, AUR62038258, AUR62038700, AUR62038717, AUR62038897, AUR62038898, AUR62039033, AUR62039072, AUR62039073, AUR62039135, AUR62039247, AUR62039286, AUR62039410, AUR62039416, AUR62039417, AUR62039426, AUR62039427, AUR62039576, AUR62039599, AUR62039600, AUR62039922, AUR62039975, AUR62039983, AUR62039988, AUR62040153,
AUR62040194, AUR62040225, AUR62040316, AUR62040663, AUR62040784, AUR62040816, AUR62040963, AUR62041014, AUR62041172, AUR62041174, AUR62041311, AUR62041445, AUR62041852, AUR62041923, AUR62042029, AUR62042268, AUR62042273, AUR62042304, AUR62042394, AUR62042403, AUR62042558, AUR62042600, AUR62042826, AUR62042827, AUR62043046,
AUR62043202, AUR62043207, AUR62043317, AUR62043751, AUR62043887, AUR62043889, AUR62043891, AUR62043923, AUR62043924, AUR62043936, AUR62044050, AUR62044101, AUR62044310, AUR62044323, AUR62044365, AUR62044548, AUR62044606, AUR62044608, AUR62044635, LOC110681597, LOC110681971, LOC110682091, LOC110682338, LOC110682352, LOC110682453,
LOC110682528, LOC110682568, LOC110683634, LOC110683904, LOC110684066, LOC110684073, LOC110684167, LOC110684287, LOC110684292, LOC110684474, LOC110684533, LOC110684693, LOC110685387, LOC110685633, LOC110685635, LOC110685684, LOC110685698, LOC110685736, LOC110685753, LOC110685832, LOC110685936, LOC110686166, LOC110686204, LOC110686552, LOC110686702,
LOC110687724, LOC110687825, LOC110688519, LOC110688528, LOC110688607, LOC110689221, LOC110690363, LOC110690695, LOC110690889, LOC110690953, LOC110692085, LOC110692103, LOC110692326, LOC110692330, LOC110692718, LOC110692720, LOC110692840, LOC110692881, LOC110693373, LOC110693395, LOC110693421, LOC110693422, LOC110693424, LOC110693433, LOC110693503,
LOC110693504, LOC110693576, LOC110693584, LOC110693588, LOC110693695, LOC110693756, LOC110693836, LOC110693992, LOC110694089, LOC110694125, LOC110694137, LOC110694766, LOC110694777, LOC110695005, LOC110695543, LOC110696399, LOC110696599, LOC110696847, LOC110696893, LOC110697782, LOC110697979, LOC110698085, LOC110698086, LOC110698200, LOC110698441,
LOC110698600, LOC110698671, LOC110698672, LOC110698765, LOC110698766, LOC110698771, LOC110698845, LOC110699195, LOC110699197, LOC110699198, LOC110699209, LOC110699306, LOC110699449, LOC110699671, LOC110699942, LOC110700040, LOC110700259, LOC110700414, LOC110700436, LOC110700734, LOC110700828, LOC110701052, LOC110701111, LOC110701128, LOC110701275,
LOC110701376, LOC110701377, LOC110701430, LOC110701690, LOC110701770, LOC110701781, LOC110702059, LOC110702066, LOC110702159, LOC110702191, LOC110702219, LOC110702273, LOC110702341, LOC110702441, LOC110702442, LOC110702443, LOC110702627, LOC110702911, LOC110702940, LOC110703183, LOC110703260, LOC110703261, LOC110703362, LOC110703364, LOC110703425,
LOC110703983, LOC110704095, LOC110704131, LOC110704132, LOC110704133, LOC110704393, LOC110704475, LOC110704948, LOC110705088, LOC110705117, LOC110705198, LOC110705211, LOC110705286, LOC110705379, LOC110705529, LOC110705722, LOC110705754, LOC110706494, LOC110706518, LOC110706564, LOC110706565, LOC110706568, LOC110706603, LOC110706605, LOC110706606,
LOC110706607, LOC110706863, LOC110706872, LOC110706878, LOC110707172, LOC110707261, LOC110707349, LOC110707486, LOC110708155, LOC110708375, LOC110708510, LOC110709120, LOC110709151, LOC110709254, LOC110709606, LOC110709625, LOC110709626, LOC110709627, LOC110709645, LOC110709654, LOC110709655, LOC110709687, LOC110709804, LOC110709997, LOC110710197,
LOC110710510, LOC110710612, LOC110711050, LOC110711362, LOC110711489, LOC110711582, LOC110711584, LOC110711609, LOC110711663, LOC110711664, LOC110711687, LOC110711695, LOC110711732, LOC110711761, LOC110711762, LOC110711791, LOC110711853, LOC110711856, LOC110711882, LOC110712403, LOC110712562, LOC110712565, LOC110712744, LOC110712747, LOC110712765,
LOC110712766, LOC110712823, LOC110712917, LOC110713070, LOC110713093, LOC110713433, LOC110713458, LOC110713554, LOC110713630, LOC110713782, LOC110713806, LOC110713821, LOC110713910, LOC110713961, LOC110713990, LOC110713991, LOC110713992, LOC110714043, LOC110714064, LOC110714266, LOC110714561, LOC110714620, LOC110714633, LOC110714725, LOC110714781,
LOC110714799, LOC110714896, LOC110714924, LOC110714934, LOC110714942, LOC110714944, LOC110714950, LOC110714957, LOC110714976, LOC110714986, LOC110714987, LOC110715845, LOC110716137, LOC110716257, LOC110717184, LOC110717294, LOC110717370, LOC110717371, LOC110717487, LOC110717519, LOC110717538, LOC110717911, LOC110717944, LOC110717945, LOC110717991,
LOC110718008, LOC110718039, LOC110718174, LOC110718202, LOC110718274, LOC110718770, LOC110720008, LOC110720058, LOC110720363, LOC110720443, LOC110720847, LOC110720941, LOC110720942, LOC110721073, LOC110721106, LOC110721396, LOC110721436, LOC110721603, LOC110721657, LOC110722441, LOC110722459, LOC110722666, LOC110722845, LOC110723289, LOC110723299,
LOC110723308, LOC110723318, LOC110723660, LOC110724153, LOC110724407, LOC110724518, LOC110724768, LOC110724780, LOC110724788, LOC110724811, LOC110725105, LOC110725173, LOC110725174, LOC110725311, LOC110725480, LOC110725493, LOC110725657, LOC110725733, LOC110725825, LOC110726433, LOC110726991, LOC110726993, LOC110726997, LOC110727000, LOC110727076,
LOC110727118, LOC110727202, LOC110727516, LOC110727517, LOC110727590, LOC110727597, LOC110727785, LOC110728235, LOC110728236, LOC110728540, LOC110728752, LOC110728786, LOC110729086, LOC110729130, LOC110729399, LOC110729559, LOC110729654, LOC110729785, LOC110729907, LOC110729954, LOC110730047, LOC110730105, LOC110730149, LOC110730150, LOC110730157,
LOC110730226, LOC110730304, LOC110730319, LOC110730397, LOC110730745, LOC110730882, LOC110730883, LOC110730885, LOC110730886, LOC110730887, LOC110731104, LOC110731182, LOC110731190, LOC110731249, LOC110731275, LOC110731383, LOC110731411, LOC110731412, LOC110731553, LOC110731610, LOC110731660, LOC110731662, LOC110731663, LOC110731682, LOC110731697,
LOC110731913, LOC110732210, LOC110732211, LOC110732567, LOC110732570, LOC110732571, LOC110732741, LOC110733215, LOC110734687, LOC110734761, LOC110735037, LOC110735215, LOC110735480, LOC110735869, LOC110736011, LOC110736149, LOC110736153, LOC110736154, LOC110736167, LOC110736186, LOC110736451, LOC110736458, LOC110736468, LOC110736505, LOC110736688,
LOC110736690, LOC110736820, LOC110737044, LOC110737102, LOC110737172, LOC110737224, LOC110737227, LOC110737299, LOC110737574, LOC110737715, LOC110737750, LOC110737836, LOC110737928, LOC110738258, LOC110738538, LOC110738592, LOC110738682, LOC110738689, LOC110738778, LOC110740070, LOC110740327

Enzyme classification > EC_3 hydrolases (367):
AUR62000149 AUR62000157 AUR62000257 AUR62000790 AUR62001784 AUR62002112 AUR62002462 AUR62002580 AUR62002742 AUR62002898 AUR62003125 AUR62003567 AUR62003839 AUR62004695 AUR62005147 AUR62005150 AUR62005389 AUR62005402 AUR62005404 AUR62005885 AUR62006066 AUR62006605 AUR62006667 AUR62007128 AUR62007525
AUR62007932 AUR62008134 AUR62008642 AUR62009572 AUR62010031 AUR62010049 AUR62010057 AUR62010128 AUR62010187 AUR62010192 AUR62010193 AUR62010194 AUR62010200 AUR62010201 AUR62010205 AUR62010339 AUR62010502 AUR62010732 AUR62010828 AUR62010870 AUR62010875 AUR62010896 AUR62010917 AUR62011027 AUR62011031
AUR62011039 AUR62011109 AUR62011152 AUR62011239 AUR62011524 AUR62011550 AUR62012084 AUR62012199 AUR62012294 AUR62012371 AUR62012372 AUR62013188 AUR62013192 AUR62013335 AUR62014051 AUR62014062 AUR62014064 AUR62014087 AUR62014289 AUR62014433 AUR62014742 AUR62014939 AUR62015168 AUR62015193 AUR62015314
AUR62015494 AUR62015867 AUR62015926 AUR62015927 AUR62016078 AUR62016143 AUR62016162 AUR62016342 AUR62016353 AUR62016517 AUR62016555 AUR62017421 AUR62017620 AUR62017882 AUR62018053 AUR62018471 AUR62018511 AUR62018518 AUR62018963 AUR62018966 AUR62019239 AUR62019243 AUR62019244 AUR62019330 AUR62019628
AUR62019827 AUR62020357 AUR62020690 AUR62020748 AUR62020901 AUR62020908 AUR62021100 AUR62021121 AUR62021380 AUR62021381 AUR62021382 AUR62021383 AUR62021388 AUR62021406 AUR62022129 AUR62022329 AUR62022784 AUR62023611 AUR62023644 AUR62023732 AUR62023733 AUR62024100 AUR62024376 AUR62024510 AUR62024911
AUR62025193 AUR62025531 AUR62025647 AUR62025909 AUR62025911 AUR62026404 AUR62027807 AUR62028035 AUR62028044 AUR62028182 AUR62028233 AUR62028295 AUR62028338 AUR62028716 AUR62029270 AUR62029347 AUR62029645 AUR62029646 AUR62029647 AUR62030002 AUR62030194 AUR62030487 AUR62030593 AUR62030631 AUR62031187
AUR62031218 AUR62031280 AUR62031421 AUR62031439 AUR62031499 AUR62031781 AUR62032888 AUR62033126 AUR62033130 AUR62033131 AUR62033378 AUR62034146 AUR62034224 AUR62034550 AUR62034565 AUR62035076 AUR62035296 AUR62035305 AUR62035346 AUR62035378 AUR62036187 AUR62036766 AUR62036872 AUR62037014 AUR62038132
AUR62038147 AUR62039380 AUR62039595 AUR62039854 AUR62039855 AUR62039856 AUR62039857 AUR62039858 AUR62039859 AUR62039860 AUR62040349 AUR62040682 AUR62041464 AUR62042437 AUR62042500 AUR62043331 AUR62043338 AUR62043601 AUR62043812 AUR62043986 AUR62044056 AUR62044259 LOC110682012 LOC110682076 LOC110682423
LOC110682447 LOC110682448 LOC110682449 LOC110683189 LOC110683418 LOC110683530 LOC110683727 LOC110683753 LOC110683796 LOC110683916 LOC110683918 LOC110684176 LOC110684308 LOC110684334 LOC110684494 LOC110685324 LOC110685328 LOC110685747 LOC110685748 LOC110686134 LOC110686144 LOC110686202 LOC110687801 LOC110687827 LOC110688204
LOC110688304 LOC110688527 LOC110688825 LOC110689304 LOC110689794 LOC110691266 LOC110692339 LOC110692340 LOC110692341 LOC110692342 LOC110692456 LOC110692664 LOC110692797 LOC110693757 LOC110693890 LOC110694177 LOC110694719 LOC110695398 LOC110697973 LOC110699037 LOC110699068 LOC110699324 LOC110699447 LOC110699735 LOC110700317
LOC110700364 LOC110700785 LOC110701045 LOC110701220 LOC110701305 LOC110702620 LOC110703044 LOC110703264 LOC110703373 LOC110703650 LOC110704739 LOC110704748 LOC110704749 LOC110705221 LOC110705563 LOC110706626 LOC110706716 LOC110706825 LOC110707228 LOC110707340 LOC110708804 LOC110709611 LOC110709675 LOC110709816 LOC110709975
LOC110710231 LOC110710240 LOC110710331 LOC110711699 LOC110712919 LOC110712935 LOC110713681 LOC110713942 LOC110714020 LOC110714087 LOC110714862 LOC110714868 LOC110715014 LOC110715744 LOC110715807 LOC110716307 LOC110716813 LOC110716821 LOC110716992 LOC110717033 LOC110717077 LOC110717388 LOC110718009 LOC110718010 LOC110718096
LOC110718132 LOC110718262 LOC110718279 LOC110719803 LOC110721344 LOC110721399 LOC110721499 LOC110721635 LOC110721654 LOC110721819 LOC110722071 LOC110722593 LOC110722838 LOC110723874 LOC110724597 LOC110724740 LOC110725121 LOC110726044 LOC110726050 LOC110727206 LOC110727208 LOC110727565 LOC110727608 LOC110727761 LOC110727762
LOC110727928 LOC110728298 LOC110728299 LOC110728552 LOC110729074 LOC110729082 LOC110729092 LOC110729149 LOC110729566 LOC110729591 LOC110729759 LOC110730068 LOC110730341 LOC110730917 LOC110731192 LOC110732689 LOC110732970 LOC110734227 LOC110735039 LOC110736005 LOC110736156 LOC110736157 LOC110736258 LOC110736259 LOC110736377
LOC110736546 LOC110736635 LOC110736908 LOC110736920 LOC110737175 LOC110737191 LOC110737214 LOC110737921 LOC110738534 LOC110738535 LOC110738576 LOC110738670 LOC110739235 LOC110739313 LOC110739319 LOC110739376 LOC110740069

Enzyme classification > EC_4 lyases (51):
AUR62025155, AUR62014632, LOC110731374, AUR62041098, LOC110683949, LOC110732822, AUR62016097, LOC110712834, AUR62026165, AUR62001072, AUR62035788, LOC110683393, AUR62008881, LOC110717738, AUR62034215, AUR62036548, AUR62014634, LOC110683549, LOC110717411, AUR62035045, LOC110721791, AUR62014628, LOC110690220, LOC110706758, AUR62034001,
AUR62010540, AUR62018874, AUR62012662, LOC110689390, AUR62001790, AUR62030346, AUR62037630, AUR62041160, LOC110738790, LOC110709242, AUR62019751, AUR62010230, LOC110688185, LOC110729395, LOC110715161, AUR62032160, AUR62041099, AUR62030340, AUR62034002, LOC110731867, LOC110684255, LOC110702562, AUR62029248, LOC110712824, LOC110698135,
LOC110715934

Enzyme classification > EC_5 isomerases (30):
AUR62005750, AUR62010098, AUR62011254, AUR62013094, AUR62016062, AUR62026186, AUR62026799, AUR62026800, AUR62026801, AUR62026802, AUR62027709, AUR62028254, AUR62028810, AUR62032629, AUR62039990, AUR62041451, AUR62041826, AUR62042874, AUR62043293, LOC110690759, LOC110721086, LOC110725470, LOC110725776, LOC110725780, LOC110725781,
LOC110725782, LOC110731993, LOC110733018, LOC110734272, LOC110739378

Enzyme classification > EC_6 ligases (17):
- AUR62007517
- AUR62007553
- AUR62009179
- AUR62010837
- AUR62011387
- AUR62024401
- AUR62024606
- AUR62026899
- AUR62032307
- AUR62040382
- LOC110705024 (long chain acyl-CoA synthetase 2-like)
- LOC110713256 (biotin carboxylase 2, chloroplastic-like)
- LOC110722686 (long chain acyl-CoA synthetase 4-like)
- LOC110725153 (long chain acyl-CoA synthetase 4-like)
- LOC110727409 (methionine--tRNA ligase, cytoplasmic-like)
- LOC110734248 (long chain acyl-CoA synthetase 1-like)
- LOC110735914 (long chain acyl-CoA synthetase 7, peroxisomal-like)

Identifier: 50
Child terms with annotated genes: Enzyme classification > EC_1 oxidoreductases (806); Enzyme classification > EC_2 transferases (1046); Enzyme classification > EC_3 hydrolases (367); Enzyme classification > EC_4 lyases (51); Enzyme classification > EC_5 isomerases (30); Enzyme classification > EC_6 ligases (17)
